L-valine biosynthesis in Halogeometricum limi

Class: Amino-acid biosynthesis. Proteins placed by automatic annotation (unreviewed entries).

Sub-pathway: L-valine from pyruvate
Step 1 of 4: acetolactate synthase (EC 2.2.1.6). Genes: SAMN04488124_1028 (A0A1I6GGY2)
  2 pyruvate + H(+) = (2S)-2-acetolactate + CO2 [RHEA:25249]
Step 2 of 4: ketol-acid reductoisomerase (NADP(+)) (EC 1.1.1.86); ketol-acid reductoisomerase [NAD(P)(+)] (EC 1.1.1.383); ketol-acid reductoisomerase (NAD(+)) (EC 1.1.1.382). Genes: ilvC (SAMN04488124_1030, A0A1I6GH51)
  (2R)-2,3-dihydroxy-3-methylbutanoate + NADP(+) = (2S)-2-acetolactate + NADPH + H(+) [RHEA:22068]
  (2R,3R)-2,3-dihydroxy-3-methylpentanoate + NADP(+) = (S)-2-ethyl-2-hydroxy-3-oxobutanoate + NADPH + H(+) [RHEA:13493]
  (2R)-2,3-dihydroxy-3-methylbutanoate + NAD(+) = (2S)-2-acetolactate + NADH + H(+) [RHEA:30627]
Step 3 of 4: dihydroxy-acid dehydratase (EC 4.2.1.9). Genes: ilvD (SAMN04488124_2364, A0A1I6HL78)
  (2R)-2,3-dihydroxy-3-methylbutanoate = 3-methyl-2-oxobutanoate + H2O [RHEA:24809]
  (2R,3R)-2,3-dihydroxy-3-methylpentanoate = (S)-3-methyl-2-oxopentanoate + H2O [RHEA:27694]
Step 4 of 4: branched-chain-amino-acid transaminase (EC 2.6.1.42). Genes: ilvE (SAMN04488124_0487, A0A1I6FXH7)
  L-isoleucine + 2-oxoglutarate = (S)-3-methyl-2-oxopentanoate + L-glutamate [RHEA:24801]
  L-valine + 2-oxoglutarate = 3-methyl-2-oxobutanoate + L-glutamate [RHEA:24813]
  L-leucine + 2-oxoglutarate = 4-methyl-2-oxopentanoate + L-glutamate [RHEA:18321]

Not placed at a step:
Other members. Genes: SAMN04488124_1029 (A0A1I6GH40)
